Organism: Tripterygium wilfordii
Source: MapMan bin assignment (PLAZA 5.0)

Genes assigned to this bin (2):
- TWI73G0330
- TWI09G1119

MapMan bin: Chromatin organisation > post-translational histone modification > histone arginine methylation > histone methylase (PRMT4)
Identifier: 12.3.4.2
Parent bin: Chromatin organisation > post-translational histone modification > histone arginine methylation
